Folate biosynthesis - Bacillus smithii
KEGG pathway bsm00790
Organism: Bacillus smithii (Prokaryotes > Bacteria > Bacilli > Bacillus)
Derived from the reference map by orthology, which does not show that the pathway is active here.
Class: Metabolism > Metabolism of cofactors and vitamins

## Tetrahydrofolate biosynthesis, GTP => THF (module M00126, complete in this genome)
1) GTP => Formamidopyrimidine nucleoside triphosphate. GTP + H2O <=> Formamidopyrimidine nucleoside triphosphate (R00428, EC 3.5.4.16). Catalysed by GTP cyclohydrolase IA: BSM4216_2346.
2) Formamidopyrimidine nucleoside triphosphate => 2,5-Diaminopyrimidine nucleoside triphosphate. Formamidopyrimidine nucleoside triphosphate + H2O <=> 2,5-Diaminopyrimidine nucleoside triphosphate + Formate (R05046, EC 3.5.4.16). Catalysed by GTP cyclohydrolase IA: BSM4216_2346.
3) 2,5-Diaminopyrimidine nucleoside triphosphate <=> 2,5-Diamino-6-(5'-triphosphoryl-3',4'-trihydroxy-2'-oxopentyl)-amino-4-oxopyrimidine (R05048, EC 3.5.4.16). Catalysed by GTP cyclohydrolase IA: BSM4216_2346.
4) 2,5-Diamino-6-(5'-triphosphoryl-3',4'-trihydroxy-2'-oxopentyl)-amino-4-oxopyrimidine => 7,8-Dihydroneopterin 3'-triphosphate. 7,8-Dihydroneopterin 3'-triphosphate + H2O <=> 2,5-Diamino-6-(5'-triphosphoryl-3',4'-trihydroxy-2'-oxopentyl)-amino-4-oxopyrimidine (R04639, EC 3.5.4.16). Catalysed by GTP cyclohydrolase IA: BSM4216_2346.
5) 7,8-Dihydroneopterin 3'-triphosphate => Dihydroneopterin phosphate. Reaction R04638. No gene is listed for this step.
6) Dihydroneopterin phosphate => 7,8-Dihydroneopterin. Reaction R04621. No gene is listed for this step.
  Alternative to steps 5-6: 7,8-Dihydroneopterin 3'-triphosphate => 7,8-Dihydroneopterin. 7,8-Dihydroneopterin 3'-triphosphate + 3 H2O <=> 7,8-Dihydroneopterin + 3 Orthophosphate (R04620, EC 3.1.3.1). Catalysed by alkaline phosphatase: BSM4216_3630.
7) 7,8-Dihydroneopterin => 6-(Hydroxymethyl)-7,8-dihydropterin. 7,8-Dihydroneopterin <=> Glycolaldehyde + 6-(Hydroxymethyl)-7,8-dihydropterin (R03504, EC 4.1.2.25). Catalysed by 7,8-dihydroneopterin aldolase/epimerase/oxygenase: BSM4216_0085.
8) 6-(Hydroxymethyl)-7,8-dihydropterin => 6-Hydroxymethyl-7,8-dihydropterin diphosphate. ATP + 6-(Hydroxymethyl)-7,8-dihydropterin <=> AMP + 6-Hydroxymethyl-7,8-dihydropterin diphosphate (R03503, EC 2.7.6.3). Catalysed by 2-amino-4-hydroxy-6-hydroxymethyldihydropteridine diphosphokinase: BSM4216_0086.
9) From the product of step 7: 6-(Hydroxymethyl)-7,8-dihydropterin => Dihydropteroate. 6-(Hydroxymethyl)-7,8-dihydropterin + 4-Aminobenzoate <=> Dihydropteroate + H2O (R03066, EC 2.5.1.15). Catalysed by dihydropteroate synthase: BSM4216_0084.
10) From the product of step 8: 6-Hydroxymethyl-7,8-dihydropterin diphosphate => Dihydropteroate. 6-Hydroxymethyl-7,8-dihydropterin diphosphate + 4-Aminobenzoate <=> Diphosphate + Dihydropteroate (R03067, EC 2.5.1.15). Catalysed by dihydropteroate synthase: BSM4216_0084.
11) Dihydropteroate => Dihydrofolate. ATP + Dihydropteroate + L-Glutamate <=> ADP + Orthophosphate + Dihydrofolate (R02237, EC 6.3.2.12, 6.3.2.17). Catalysed by dihydrofolate synthase / folylpolyglutamate synthase: BSM4216_2757.
12) Dihydrofolate <=> Tetrahydrofolate. Tetrahydrofolate + NAD+ <=> Dihydrofolate + NADH + H+ (R00936, EC 1.5.1.3). Catalysed by dihydrofolate reductase: BSM4216_2253. Alternatively: Tetrahydrofolate + NADP+ <=> Dihydrofolate + NADPH + H+ (R00939, EC 1.5.1.3). Catalysed by dihydrofolate reductase: BSM4216_2253.

## PreQ1 biosynthesis, GTP => 7-Aminomethyl-7-deazaguanine (module M00988, complete in this genome)
1) GTP => Formamidopyrimidine nucleoside triphosphate. Reaction R00428 (BSM4216_2346), as in step 1 of module M00126.
2) Formamidopyrimidine nucleoside triphosphate => 2,5-Diaminopyrimidine nucleoside triphosphate. Reaction R05046 (BSM4216_2346), as in step 2 of module M00126.
3) 2,5-Diaminopyrimidine nucleoside triphosphate => 2,5-Diamino-6-(5'-triphosphoryl-3',4'-trihydroxy-2'-oxopentyl)-amino-4-oxopyrimidine. Reaction R05048 (BSM4216_2346), as in step 3 of module M00126.
4) 2,5-Diamino-6-(5'-triphosphoryl-3',4'-trihydroxy-2'-oxopentyl)-amino-4-oxopyrimidine => 7,8-Dihydroneopterin 3'-triphosphate. Reaction R04639 (BSM4216_2346), as in step 4 of module M00126.
5) 7,8-Dihydroneopterin 3'-triphosphate => 6-Carboxy-5,6,7,8-tetrahydropterin. 7,8-Dihydroneopterin 3'-triphosphate + H2O <=> 6-Carboxy-5,6,7,8-tetrahydropterin + Acetaldehyde + Triphosphate (R09959, EC 4.1.2.50). Catalysed by 6-pyruvoyltetrahydropterin/6-carboxytetrahydropterin synthase: BSM4216_1305.
6) 6-Carboxy-5,6,7,8-tetrahydropterin => 7-Carboxy-7-carbaguanine. 6-Carboxy-5,6,7,8-tetrahydropterin <=> 7-Carboxy-7-carbaguanine + Ammonia (R10002, EC 4.3.99.3). Catalysed by 7-carboxy-7-deazaguanine synthase: BSM4216_1306.
7) 7-Carboxy-7-carbaguanine => 7-Cyano-7-carbaguanine. 2 ATP + Ammonia + 7-Carboxy-7-carbaguanine <=> 2 AMP + 2 Diphosphate + 7-Cyano-7-carbaguanine (R09978, EC 6.3.4.20). Catalysed by 7-cyano-7-deazaguanine synthase: BSM4216_1304.
8) 7-Cyano-7-carbaguanine => 7-Aminomethyl-7-carbaguanine. 7-Aminomethyl-7-carbaguanine + 2 NADP+ <=> 7-Cyano-7-carbaguanine + 2 NADPH + 2 H+ (R07605, EC 1.7.1.13). Catalysed by 7-cyano-7-deazaguanine reductase: BSM4216_1307.

## Molybdenum cofactor biosynthesis, GTP => molybdenum cofactor (module M00880, complete in this genome)
1) GTP => (8S)-3',8-Cyclo-7,8-dihydroguanosine 5'-triphosphate. GTP + S-Adenosyl-L-methionine + Reduced acceptor <=> (8S)-3',8-Cyclo-7,8-dihydroguanosine 5'-triphosphate + 5'-Deoxyadenosine + L-Methionine + Acceptor (R09394, EC 4.1.99.22). Catalysed by GTP 3',8-cyclase: BSM4216_1641.
2) (8S)-3',8-Cyclo-7,8-dihydroguanosine 5'-triphosphate => Precursor Z. (8S)-3',8-Cyclo-7,8-dihydroguanosine 5'-triphosphate + H2O <=> Precursor Z + Diphosphate (R11372, EC 4.6.1.17). Catalysed by cyclic pyranopterin monophosphate synthase: BSM4216_3483.
3) Precursor Z => Molybdopterin. Precursor Z + 2 Thiocarboxy-[sulfur-carrier protein] <=> Molybdopterin + 2 Sulfur-carrier protein (R09395, EC 2.8.1.12). Catalysed by molybdopterin synthase catalytic subunit: BSM4216_3746.
4) Molybdopterin => Adenylated molybdopterin. ATP + Molybdopterin <=> Diphosphate + Adenylated molybdopterin (R09726, EC 2.7.7.75). Catalysed by molybdopterin adenylyltransferase: BSM4216_2879.
5) Adenylated molybdopterin => Molybdoenzyme molybdenum cofactor. Adenylated molybdopterin + Molybdate <=> Molybdoenzyme molybdenum cofactor + AMP + H2O (R09735, EC 2.10.1.1). Catalysed by molybdopterin molybdotransferase: BSM4216_1643.

## Further reactions
  GTP => 2,5-Diamino-6-(5-phospho-D-ribosylamino)pyrimidin-4(3H)-one. GTP + 4 H2O <=> Formate + 2,5-Diamino-6-(5-phospho-D-ribosylamino)pyrimidin-4(3H)-one + 2 Orthophosphate (R00425, EC 3.5.4.25). Catalysed by 3,4-dihydroxy 2-butanone 4-phosphate synthase / GTP cyclohydrolase II: BSM4216_2201.
  7,8-Dihydroneopterin 3'-triphosphate => 6-Pyruvoyltetrahydropterin. 7,8-Dihydroneopterin 3'-triphosphate <=> 6-Pyruvoyltetrahydropterin + Triphosphate (R04286, EC 4.2.3.12). Catalysed by 6-pyruvoyltetrahydropterin/6-carboxytetrahydropterin synthase: BSM4216_1305.
  7,8-Dihydroneopterin => 7,8-Dihydroxanthopterin. 7,8-Dihydroneopterin + Oxygen <=> 7,8-Dihydroxanthopterin + Formate + Glycolaldehyde (R11037, EC 1.13.11.81). Catalysed by 7,8-dihydroneopterin aldolase/epimerase/oxygenase: BSM4216_0085.
  7,8-Dihydroneopterin <=> 7,8-Dihydromonapterin (R11073, EC 5.1.99.8). Catalysed by 7,8-dihydroneopterin aldolase/epimerase/oxygenase: BSM4216_0085.
  Dihydrofolate <=> Folate. Dihydrofolate + NAD+ <=> Folate + NADH + H+ (R02235, EC 1.5.1.3). Catalysed by dihydrofolate reductase: BSM4216_2253.
  Folate => Tetrahydrofolate. Tetrahydrofolate + 2 NAD+ <=> Folate + 2 NADH + 2 H+ (R00937, EC 1.5.1.3). Catalysed by dihydrofolate reductase: BSM4216_2253.
  Tetrahydrofolate <=> THF-L-glutamate. ATP + Tetrahydrofolate + L-Glutamate <=> ADP + Orthophosphate + THF-L-glutamate (R00942, EC 6.3.2.17). Catalysed by dihydrofolate synthase / folylpolyglutamate synthase: BSM4216_2757.
  Folate => Tetrahydrofolate. Tetrahydrofolate + 2 NADP+ <=> Folate + 2 NADPH + 2 H+ (R00940, EC 1.5.1.3). Catalysed by dihydrofolate reductase: BSM4216_2253.
  Dihydrofolate <=> Folate. Dihydrofolate + NADP+ <=> Folate + NADPH + H+ (R02236, EC 1.5.1.3). Catalysed by dihydrofolate reductase: BSM4216_2253.
  7,8-Dihydrobiopterin => Tetrahydrobiopterin. Tetrahydrobiopterin + NADP+ <=> 7,8-Dihydrobiopterin + NADPH + H+ (R11765, EC 1.5.1.3). Catalysed by dihydrofolate reductase: BSM4216_2253.
  Molybdoenzyme molybdenum cofactor => Guanylyl molybdenum cofactor. Molybdoenzyme molybdenum cofactor + GTP <=> Guanylyl molybdenum cofactor + Diphosphate (R11581, EC 2.7.7.77). Catalysed by molybdenum cofactor guanylyltransferase: BSM4216_3747.
  4-Amino-4-deoxychorismate => 4-Aminobenzoate. 4-Amino-4-deoxychorismate <=> 4-Aminobenzoate + Pyruvate (R05553, EC 4.1.3.38). Catalysed by 4-amino-4-deoxychorismate lyase: BSM4216_0973.
  Chorismate => 4-Amino-4-deoxychorismate. Chorismate + 2 L-Glutamine + H2O <=> 4-Amino-4-deoxychorismate + 2 L-Glutamate + Ammonia (R12939, EC 2.6.1.123). Catalysed by 4-amino-4-deoxychorismate synthase (2-amino-4-deoxychorismate-forming) component II: BSM4216_0972; 4-amino-4-deoxychorismate synthase (2-amino-4-deoxychorismate-forming) component I: BSM4216_0971.
  THF-polyglutamate <=> THF-polyglutamate. ATP + THF-polyglutamate(n) + L-Glutamate <=> ADP + Orthophosphate + THF-polyglutamate(n+1) (R04241, EC 6.3.2.17). Catalysed by dihydrofolate synthase / folylpolyglutamate synthase: BSM4216_2757.

## Modules complete in this genome
  Tetrahydrofolate biosynthesis, GTP => THF (M00126)
  Molybdenum cofactor biosynthesis, GTP => molybdenum cofactor (M00880)
  PreQ1 biosynthesis, GTP => 7-Aminomethyl-7-deazaguanine (M00988)
